# Integrated stress response (ISR) signaling pathway - Terrisporobacter petrolearius
KEGG pathway tpet04156
Organism: Terrisporobacter petrolearius (Prokaryotes > Bacteria > Clostridia > Terrisporobacter)
Derived from the reference map by orthology, which does not show that the pathway is active here.
Class: Cellular Processes > Cell growth and death

## Genes
dnaK_2 (TPHSE_32680): molecular chaperone DnaK [K04043]
groL (TPHSE_38480): chaperonin GroEL [K04077; EC 5.6.1.7]
htpG (TPHSE_38270): molecular chaperone HtpG [K04079]
